Glycolysis in Nonlabens agnitus

Class: Carbohydrate degradation. Proteins placed by automatic annotation (unreviewed entries).

Sub-pathway: D-glyceraldehyde 3-phosphate and glycerone phosphate from D-glucose
Step 2 of 4: glucose-6-phosphate isomerase (EC 5.3.1.9). Genes: pgi (BST86_10595, A0A2S9WVL2)
  alpha-D-glucose 6-phosphate = beta-D-fructose 6-phosphate [RHEA:11816]
Step 3 of 4: 6-phosphofructokinase (EC 2.7.1.11). Genes: pfkA (BST86_05785, A0A2S9WT39)
  beta-D-fructose 6-phosphate + ATP = beta-D-fructose 1,6-bisphosphate + ADP + H(+) [RHEA:16109]
Step 4 of 4: fructose-bisphosphate aldolase (EC 4.1.2.13). Genes: BST86_10050 (A0A2S9WV95)
  beta-D-fructose 1,6-bisphosphate = D-glyceraldehyde 3-phosphate + dihydroxyacetone phosphate [RHEA:14729]

Sub-pathway: D-glyceraldehyde 3-phosphate from glycerone phosphate
Step 1 of 1: triose-phosphate isomerase (EC 5.3.1.1). Genes: tpiA (BST86_07490, A0A2S9WTZ7)
  D-glyceraldehyde 3-phosphate = dihydroxyacetone phosphate [RHEA:18585]

Sub-pathway: pyruvate from D-glyceraldehyde 3-phosphate
Step 2 of 5: phosphoglycerate kinase (EC 2.7.2.3). Genes: pgk (BST86_12035, A0A2S9WWB1)
  (2R)-3-phosphoglycerate + ATP = (2R)-3-phospho-glyceroyl phosphate + ADP [RHEA:14801]
Step 3 of 5: phosphoglycerate mutase (2,3-diphosphoglycerate-dependent) (EC 5.4.2.11); phosphoglycerate mutase (2,3-diphosphoglycerate-independent) (EC 5.4.2.12). Genes: gpmI (BST86_14260, A0A2S9WXG6)
  (2R)-2-phosphoglycerate = (2R)-3-phosphoglycerate [RHEA:15901]
Step 4 of 5: phosphopyruvate hydratase (EC 4.2.1.11). Genes: eno (BST86_00935, A0A2S9WR41)
  (2R)-2-phosphoglycerate = phosphoenolpyruvate + H2O [RHEA:10164]
Step 5 of 5: pyruvate kinase (EC 2.7.1.40). Genes: BST86_10765 (A0A2S9WVM4)
  pyruvate + ATP = phosphoenolpyruvate + ADP + H(+) [RHEA:18157]
